One subsystem of KBase model GCF_000828915.1, a genome-scale metabolic model of Serpentinimonas maccroryi: 14 reactions and 12 genes.
The model file names no subsystems; reactions are grouped by the subsystem or pathway that their identifiers have in BiGG, VMH, KEGG or MetaCyc, so a group may be only a fragment of its pathway.

- Acetyl-CoA + L-Serine → CoA + O-Acetyl-L-serine in the cytosol. acetyl-CoA:L-serine O-acetyltransferase (EC 2.3.1.30), encoded by SMCB_RS01745. KEGG R00586.
- H2S + O-Acetyl-L-serine → Acetate + L-Cysteine in the cytosol. O3-acetyl-L-serine:hydrogen-sulfide 2-amino-2-carboxyethyltransferase (EC 2.5.1.47, 2.5.1.65), encoded by SMCB_RS02425. KEGG R00897.
- H2O + L-Cysteine → NH3 + Pyruvate + H+ + H2S in the cytosol. L-Cysteine hydrogen-sulfide-lyase (deaminating; pyruvate-forming) (EC 4.1.99.1, 4.4.1.1, 4.4.1.28), encoded by SMCB_RS06775. KEGG R00782.
- H2S + O-Succinyl-L-homoserine → Succinate + Homocysteine in the cytosol. O4-succinyl-L-homoserine:hydrogen sulfide S-(3-amino-3-carboxypropyl)transferase (EC 2.5.1.-, 2.5.1.48), encoded by SMCB_RS02630 and SMCB_RS04230. KEGG R01288.
- Homocysteine + 5-Methyltetrahydropteroyltri-L-glutamate ⇌ L-Methionine + Tetrahydropteroyltri-L-glutamate in the cytosol. 5-Methyltetrahydropteroyltri-L-glutamate:L-homocysteine S-methyltransferase (EC 2.1.1.14), encoded by SMCB_RS04065. KEGG R04405.
- H2O + ATP + L-Methionine → Phosphate + PPi + S-Adenosyl-L-methionine + H+ in the cytosol. ATP:L-methionine S-adenosyltransferase (EC 2.5.1.6), encoded by SMCB_RS09415. KEGG R00177.
- H2O + L-Methionine + trdox ⇌ L-Methionine S-oxide + trdrd in the cytosol. L-methionine:oxidized-thioredoxin S-oxidoreductase (EC 1.8.4.13, 1.8.4.14), encoded by SMCB_RS05740. KEGG R02025.
- H2S2O3 + O-Acetyl-L-homoserine + trdrd → Acetate + H+ + Sulfite + Homocysteine + trdox in the cytosol. O-acetyl-L-homoserine acetate-lyase (L-homocysteine forming), encoded by SMCB_RS02630 and SMCB_RS04230. KEGG R02026.
- Homocysteine + 5-Methyltetrahydrofolate ⇌ L-Methionine + Tetrahydrofolate in the cytosol. 5-Methyltetrahydrofolate:L-homocysteine S-methyltransferase (EC 2.1.1.13), encoded by SMCB_RS11845. KEGG R00946.
- H2O + S-Adenosyl-homocysteine ⇌ Homocysteine + Adenosine in the cytosol. S-Adenosyl-L-homocysteine hydrolase (EC 3.3.1.1), encoded by SMCB_RS01590. KEGG R00192.
- H2S + O-Acetyl-L-homoserine → Acetate + Homocysteine in the cytosol. O-acetyl-L-homoserine:hydrogen sulfide S-(3-amino-3-carboxypropyl)transferase (EC 2.5.1.49, 4.2.99.10), encoded by SMCB_RS02630 and SMCB_RS04230. KEGG R01287.
- H2O + 5-Methylthioadenosine ⇌ Adenine + 5-Methylthio-D-ribose in the cytosol. Methylthioadenosine methylthioribohydrolase (EC 3.2.2.16, 3.2.2.9), encoded by SMCB_RS11485. KEGG R01401.
- H2O + S-Adenosyl-homocysteine ⇌ Adenine + S-Ribosylhomocysteine in the cytosol. S-Adenosyl-L-homocysteine homocysteinylribohydrolase (EC 3.2.2.9), encoded by SMCB_RS11485. KEGG R00194.
- Acetyl-CoA + L-Homoserine → CoA + O-Acetyl-L-homoserine in the cytosol. Acetyl-CoA:L-homoserine O-acetyltransferase (EC 2.3.1.31), encoded by SMCB_RS09025. KEGG R01776.

Genes: SMCB_RS01745, SMCB_RS11485, SMCB_RS02425, SMCB_RS02630, SMCB_RS04230, SMCB_RS04065, SMCB_RS06775, SMCB_RS09415, SMCB_RS05740, SMCB_RS09025, SMCB_RS11845, SMCB_RS01590

Subsystem: Cysteine and methionine metabolism